# Pentose phosphate pathway - Rhodophyticola porphyridii
KEGG pathway rpoh00030
Organism: Rhodophyticola porphyridii (Prokaryotes > Bacteria > Alphaproteobacteria > Rhodophyticola)
Genes are placed on KEGG's reference pathway by orthology. The organism may not use every step.
Only part of this genome's gene assignments is listed here.
Class: Metabolism > Carbohydrate metabolism

## Pentose phosphate pathway (Pentose phosphate cycle) (module M00004, complete in this genome)
Step 1: beta-D-Glucose 6-phosphate => D-Glucono-1,5-lactone 6-phosphate. beta-D-Glucose 6-phosphate + NADP+ <=> D-Glucono-1,5-lactone 6-phosphate + NADPH + H+ (R02736, EC 1.1.1.363, 1.1.1.49). Catalysed by glucose-6-phosphate 1-dehydrogenase: zwf (ABWH90_08590). Alternatively: beta-D-Glucose 6-phosphate + NAD+ <=> D-Glucono-1,5-lactone 6-phosphate + NADH + H+ (R10907, EC 1.1.1.363). Catalysed by glucose-6-phosphate 1-dehydrogenase: zwf.
Step 2: D-Glucono-1,5-lactone 6-phosphate => 6-Phospho-D-gluconate. D-Glucono-1,5-lactone 6-phosphate + H2O <=> 6-Phospho-D-gluconate (R02035, EC 3.1.1.31). Catalysed by 6-phosphogluconolactonase: pgl (ABWH90_08585).
Step 3: 6-Phospho-D-gluconate => D-Ribulose 5-phosphate. 6-Phospho-D-gluconate + NADP+ <=> D-Ribulose 5-phosphate + CO2 + NADPH + H+ (R01528, EC 1.1.1.44). Catalysed by 6-phosphogluconate dehydrogenase: gndA (ABWH90_00685). Alternatively: 6-Phospho-D-gluconate + NAD+ <=> D-Ribulose 5-phosphate + CO2 + NADH + H+ (R10221, EC 1.1.1.343). Catalysed by 6-phosphogluconate dehydrogenase: gndA.
Step 4: D-Ribulose 5-phosphate <=> D-Xylulose 5-phosphate (R01529, EC 5.1.3.1). Catalysed by ribulose-phosphate 3-epimerase: rpe (ABWH90_13015).
Step 5: From the product of step 3: D-Ribulose 5-phosphate <=> D-Ribose 5-phosphate. D-Ribose 5-phosphate <=> D-Ribulose 5-phosphate (R01056, EC 5.3.1.6). Catalysed by ribose 5-phosphate isomerase A: rpiA (ABWH90_02470).
Step 6: D-Ribose 5-phosphate + D-Xylulose 5-phosphate <=> Sedoheptulose 7-phosphate + D-Glyceraldehyde 3-phosphate. Sedoheptulose 7-phosphate + D-Glyceraldehyde 3-phosphate <=> D-Ribose 5-phosphate + D-Xylulose 5-phosphate (R01641, EC 2.2.1.1). Catalysed by transketolase: tkt (ABWH90_09630).
Step 7: Sedoheptulose 7-phosphate + D-Glyceraldehyde 3-phosphate <=> D-Erythrose 4-phosphate + D-Fructose 6-phosphate (R08575, EC 2.2.1.2). Catalysed by transaldolase: fsa (ABWH90_12195).
Step 8: D-Erythrose 4-phosphate + D-Xylulose 5-phosphate <=> D-Fructose 6-phosphate + D-Glyceraldehyde 3-phosphate. D-Fructose 6-phosphate + D-Glyceraldehyde 3-phosphate <=> D-Erythrose 4-phosphate + D-Xylulose 5-phosphate (R01067, EC 2.2.1.1). Catalysed by transketolase: tkt.
Step 9: D-Fructose 6-phosphate <=> alpha-D-Glucose 6-phosphate. alpha-D-Glucose 6-phosphate <=> D-Fructose 6-phosphate (R13199, EC 5.3.1.9). Catalysed by glucose-6-phosphate isomerase: pgi (ABWH90_08580).
Step 10: alpha-D-Glucose 6-phosphate <=> beta-D-Glucose 6-phosphate (R02739, EC 5.3.1.9). Catalysed by glucose-6-phosphate isomerase: pgi.

## Entner-Doudoroff pathway, glucose-6P => glyceraldehyde-3P + pyruvate (module M00008, complete in this genome)
Step 1: beta-D-Glucose 6-phosphate => D-Glucono-1,5-lactone 6-phosphate. Reaction R02736 (zwf), as in step 1 of module M00004.
Step 2: D-Glucono-1,5-lactone 6-phosphate => 6-Phospho-D-gluconate. Reaction R02035 (pgl), as in step 2 of module M00004.
Step 3: 6-Phospho-D-gluconate => 2-Dehydro-3-deoxy-6-phospho-D-gluconate. 6-Phospho-D-gluconate <=> 2-Dehydro-3-deoxy-6-phospho-D-gluconate + H2O (R02036, EC 4.2.1.12). Catalysed by phosphogluconate dehydratase: edd (ABWH90_08675).
Step 4: 2-Dehydro-3-deoxy-6-phospho-D-gluconate <=> D-Glyceraldehyde 3-phosphate + Pyruvate (R05605, EC 4.1.2.14). Catalysed by 2-dehydro-3-deoxyphosphogluconate aldolase / (4S)-4-hydroxy-2-oxoglutarate aldolase: eda (ABWH90_08670).

## Further reactions
* D-Fructose 1,6-bisphosphate => D-Fructose 6-phosphate. D-Fructose 1,6-bisphosphate + H2O <=> D-Fructose 6-phosphate + Orthophosphate (R00762, EC 3.1.3.11). Catalysed by fructose-1,6-bisphosphatase II / sedoheptulose-1,7-bisphosphatase: glpX (ABWH90_02880).
* alpha-D-Glucose 6-phosphate <=> beta-D-Fructose 6-phosphate (R02740, EC 5.3.1.9). Catalysed by glucose-6-phosphate isomerase: pgi.
* alpha-D-Ribose 1-phosphate <=> D-Ribose 5-phosphate (R01057, EC 5.4.2.2). Catalysed by phosphomannomutase / phosphoglucomutase: ABWH90_13985.
* 2-Deoxy-D-ribose 5-phosphate <=> D-Glyceraldehyde 3-phosphate. 2-Deoxy-D-ribose 5-phosphate <=> D-Glyceraldehyde 3-phosphate + Acetaldehyde (R01066, EC 4.1.2.4). Catalysed by deoxyribose-phosphate aldolase: deoC (ABWH90_13025).
* D-Ribose 1,5-bisphosphate => 5-Phospho-alpha-D-ribose 1-diphosphate. D-Ribose 1,5-bisphosphate + ATP <=> 5-Phospho-alpha-D-ribose 1-diphosphate + ADP (R06836, EC 2.7.4.23). Catalysed by ribose 1,5-bisphosphokinase: phnN (ABWH90_11880).

## Modules complete in this genome
* Pentose phosphate pathway (Pentose phosphate cycle) (M00004)
* Pentose phosphate pathway, oxidative phase, glucose-6P => ribulose-5P (M00006)
* Pentose phosphate pathway, non-oxidative phase, fructose-6P => ribose-5P (M00007)
* Entner-Doudoroff pathway, glucose-6P => glyceraldehyde-3P + pyruvate (M00008)
